Tricarboxylic acid cycle in Sphingomonas paeninsulae

Class: Carbohydrate metabolism. Proteins placed by automatic annotation (unreviewed entries).

Sub-pathway: isocitrate from oxaloacetate
Step 1 of 2: citrate synthase (unknown stereospecificity) (EC 2.3.3.16); citrate (Si)-synthase (EC 2.3.3.1). Genes: D3Y57_18630 (A0A494TJ86)
  oxaloacetate + acetyl-CoA + H2O = citrate + CoA + H(+) [RHEA:16845]
Step 2 of 2: aconitate hydratase (EC 4.2.1.3); 2-methylisocitrate dehydratase (EC 4.2.1.99). Genes: acnA (D3Y57_11690, A0A494TGS1)
  citrate = D-threo-isocitrate [RHEA:10336]
  (2S,3R)-3-hydroxybutane-1,2,3-tricarboxylate = 2-methyl-cis-aconitate + H2O [RHEA:17941]

Sub-pathway: succinate from succinyl-CoA (ligase route)
Step 1 of 1: succinate--CoA ligase (ADP-forming) (EC 6.2.1.5); succinate--CoA ligase (GDP-forming) (EC 6.2.1.4). Genes: sucD (D3Y57_17500, A0A494TNL0)
  succinate + ATP + CoA = succinyl-CoA + ADP + phosphate [RHEA:17661]
  GTP + succinate + CoA = succinyl-CoA + GDP + phosphate [RHEA:22120]
Step 1 of 1: succinate--CoA ligase (ADP-forming) (EC 6.2.1.5); succinate--CoA ligase (GDP-forming) (EC 6.2.1.4); malate--CoA ligase (EC 6.2.1.9). Genes: sucC (D3Y57_11875, A0A494TL54)
  succinate + ATP + CoA = succinyl-CoA + ADP + phosphate [RHEA:17661]
  GTP + succinate + CoA = succinyl-CoA + GDP + phosphate [RHEA:22120]
  (S)-malate + ATP + CoA = (S)-malyl-CoA + ADP + phosphate [RHEA:26193]

Sub-pathway: fumarate from succinate (eukaryal route)
Step 1 of 1: succinate dehydrogenase (EC 1.3.5.1). Genes: D3Y57_17455 (A0A494TD16), D3Y57_17480 (A0A494TK20)
  a quinone + succinate = fumarate + a quinol [RHEA:40523]

Sub-pathway: (S)-malate from fumarate
Step 1 of 1: fumarate hydratase (EC 4.2.1.2). Genes: fumC (D3Y57_10715, A0A494TLP6)
  (S)-malate = fumarate + H2O [RHEA:12460]

Not placed at a step:
Other members. Genes: sdhD (D3Y57_17450, A0A494TPI8)
